Organism: Brucella canis ATCC 23365. Proteins placed by automatic annotation (unreviewed entries).

Sub-pathway: protein N(6)-(lipoyl)lysine from octanoyl-[acyl-carrier-protein]
Step 1 of 2: lipoyl(octanoyl) transferase (EC 2.3.1.181). Genes: lipB (BCAN_B0590, A9MBM9)
  octanoyl-[ACP] + L-lysyl-[protein] = N(6)-octanoyl-L-lysyl-[protein] + holo-[ACP] + H(+) [RHEA:17665]

Pathway: protein lipoylation via endogenous pathway (protein modification) in Brucella canis ATCC 23365.
